N-acetylneuraminate metabolism in Pteruthius melanotis

Class: Amino-sugar metabolism. Proteins placed by automatic annotation (unreviewed entries).

Member: N-acylneuraminate cytidylyltransferase (EC 2.7.7.43). Genes: Cmas (PTEMEL_R06842, A0A852MW04)
  an N-acylneuraminate + CTP = a CMP-N-acyl-beta-neuraminate + diphosphate [RHEA:11344]
